Organism: Physcomitrella patens

Inferred computationally, by protein orthology, from the curated rice pathway; names of forms and residue numbers follow that pathway's proteins.

Steps in order:

Reaction 1: Glycerol kinase
ATP + Glycerol -> ADP + G3P
Compartment: cytosol
Catalysed by: glycerol kinase, glycerol kinase activity (EC 2.7.1.30)
Where:
  G3P = sn-glycerol 3-phosphate(2-)
  glycerol kinase = any of LOC112282612, LOC112276239
Next: step 2

Reaction 2: Glycerol-3-phosphate dehydrogenase
G3P + ubiquinone -> DHAP + ubiquinol
Compartment: cytosol
Catalysed by: LOC112281333, glycerol-3-phosphate dehydrogenase (quinone) activity (EC 1.1.5.3)
Where:
  ubiquinone = ubiquinones
  DHAP = glycerone phosphate(2-)

Genes (3): LOC112276239, LOC112281333, LOC112282612

Name of the pathway: Glycerol degradation I
Plant Reactome R-PPA-1119321; GO: glycerol catabolic process (GO:0019563)

Parent pathway: Carbohydrate metabolism